pentose phosphate pathway (oxidative branch) I

Organism: Zea mays Tzi8
Source: MaizeGDB_E2P2_Tzi8 E2P2 pathway table (computationally predicted pathway/genome database)

Identifier: OXIDATIVEPENT-PWY
Pathway class: Pentose Phosphate Pathways
Linked pathways: D-ribulose 5-phosphate -> pentose phosphate pathway (non-oxidative branch); D-gluconate 6-phosphate -> Entner-Doudoroff shunt
Evidence in the reference record: experimental

Summary (from the reference record of this pathway):
General Information: The pentose phosphate pathway is an alternative way of oxidizing glucose. This oxidation is coupled with NADPH synthesis. The pathway has two primary reaction sequences: the pentose phosphate pathway (oxidative branch) I and the pentose phosphate pathway (non-oxidative branch). In the former (the branch represented here), β-D-glucose 6-phosphate is oxidized to D-ribulose 5-phosphate; this step is the source of reducing equivalents for biosynthesis reactions in the shape of NADPH. The subsequent non-oxidative portion represents a series of transaldolase and transketolase reactions, in which D-ribulose 5-phosphate is converted into β-D-fructofuranose 6-phosphate and D-glyceraldehyde 3-phosphate. As a result this pathway is a source of reducing power and is also important for the conversion of hexoses to pentoses. This pathway is usually understood to be cytosolic. However, it was shown in spinach that the complete set of pentose phosphate pathway enzymes could be found in the chloroplasts of leaf cells, whereas only enzymes covering the first two steps of the pathway could be found in the cytosol [PMID 12228497].

Reaction steps:
1. D-glucopyranose 6-phosphate + NADP+ => 6-phospho D-glucono-1,5-lactone + NADPH + H+ (EC 1.1.1.49; GLU6PDEHYDROG-RXN)
   enzyme: glucose-6-phosphate dehydrogenase (NADP(+)), encoded by Zm00042ab020020, Zm00042ab080430, Zm00042ab257040, Zm00042ab262750, Zm00042ab413640, Zm00042ab440150
2. 6-phospho D-glucono-1,5-lactone + H2O => H+ + D-gluconate 6-phosphate (EC 3.1.1.31; 6PGLUCONOLACT-RXN)
   enzyme: 6-phosphogluconolactonase, encoded by Zm00042ab020210, Zm00042ab040990, Zm00042ab105920, Zm00042ab342020
3. D-gluconate 6-phosphate + NADP+ => D-ribulose 5-phosphate + CO2 + NADPH (EC 1.1.1.44; RXN-9952)
   enzyme: phosphogluconate dehydrogenase (NADP(+)-dependent, decarboxylating), encoded by Zm00042ab175190, Zm00042ab280740

Genes (12): Zm00042ab020020, Zm00042ab080430, Zm00042ab257040, Zm00042ab262750, Zm00042ab413640, Zm00042ab440150, Zm00042ab020210, Zm00042ab040990, Zm00042ab105920, Zm00042ab342020, Zm00042ab175190, Zm00042ab280740
